Urate degradation in Alternaria alternata

Class: Purine metabolism. Proteins placed by automatic annotation (unreviewed entries).

Sub-pathway: (S)-allantoin from urate
Step 1 of 3: factor independent urate hydroxylase (EC 1.7.3.3). Genes: CC77DRAFT_1017270 (A0A177DV83)
  urate + O2 + H2O = 5-hydroxyisourate + H2O2 [RHEA:21368]
